Fructose and mannose metabolism - Fretibacter rubidus
KEGG pathway frb00051
Organism: Fretibacter rubidus (Prokaryotes > Bacteria > Alphaproteobacteria > Fretibacter)
Derived from the reference map by orthology, which does not show that the pathway is active here.
Only part of this genome's gene assignments is listed here.
Class: Metabolism > Carbohydrate metabolism

[Reactions]
GDP-mannose => GDP-4-dehydro-6-deoxy-D-mannose. GDP-mannose <=> GDP-4-dehydro-6-deoxy-D-mannose + H2O (R00888, EC 4.2.1.47). Catalysed by GDPmannose 4,6-dehydratase: gmd (AB6B37_14215).
D-Fructose 1,6-bisphosphate => D-Fructose 6-phosphate. D-Fructose 1,6-bisphosphate + H2O <=> D-Fructose 6-phosphate + Orthophosphate (R00762, EC 3.1.3.11). Catalysed by fructose-1,6-bisphosphatase II / sedoheptulose-1,7-bisphosphatase: glpX (AB6B37_04665).
D-Glyceraldehyde 3-phosphate <=> Glycerone phosphate (R01015, EC 5.3.1.1). Catalysed by triosephosphate isomerase (TIM): tpiA (AB6B37_06105).
L-Rhamnose <=> L-Rhamnulose (R02437, EC 5.3.1.14). Catalysed by L-rhamnose isomerase / sugar isomerase: rhaI (AB6B37_03840).
alpha-D-Glucose <=> D-Fructose (R00878, EC 5.3.1.5). Catalysed by xylose isomerase: xylA (AB6B37_11445).
